L-leucine biosynthesis in Actinophytocola xanthii

Class: Amino-acid biosynthesis. Proteins placed by automatic annotation (unreviewed entries).

Sub-pathway: L-leucine from 3-methyl-2-oxobutanoate
Step 1 of 4: 2-isopropylmalate synthase (EC 2.3.3.13). Genes: leuA (BU204_19430, A0A1Q8CNE8)
  3-methyl-2-oxobutanoate + acetyl-CoA + H2O = (2S)-2-isopropylmalate + CoA + H(+) [RHEA:21524]
Step 2 of 4: 3-isopropylmalate dehydratase (EC 4.2.1.33). Genes: leuC (BU204_04285, A0A1Q8CWI6), leuD (BU204_04280, A0A1Q8CWJ5)
  (2R,3S)-3-isopropylmalate = (2S)-2-isopropylmalate [RHEA:32287]
Step 3 of 4: 3-isopropylmalate dehydrogenase (EC 1.1.1.85). Genes: leuB (BU204_15855, A0A1Q8CQP1)
  (2R,3S)-3-isopropylmalate + NAD(+) = 4-methyl-2-oxopentanoate + CO2 + NADH [RHEA:32271]
Step 4 of 4: branched-chain-amino-acid transaminase (EC 2.6.1.42). Genes: BU204_28800 (A0A1Q8CE44)
  L-leucine + 2-oxoglutarate = 4-methyl-2-oxopentanoate + L-glutamate [RHEA:18321]
  L-isoleucine + 2-oxoglutarate = (S)-3-methyl-2-oxopentanoate + L-glutamate [RHEA:24801]
  L-valine + 2-oxoglutarate = 3-methyl-2-oxobutanoate + L-glutamate [RHEA:24813]
Step 4 of 4: branched-chain-amino-acid transaminase (EC 2.6.1.42). Genes: BU204_13875 (A0A1Q8CRH0)
  L-leucine + 2-oxoglutarate = 4-methyl-2-oxopentanoate + L-glutamate [RHEA:18321]
  L-valine + 2-oxoglutarate = 3-methyl-2-oxobutanoate + L-glutamate [RHEA:24813]
  L-isoleucine + 2-oxoglutarate = (S)-3-methyl-2-oxopentanoate + L-glutamate [RHEA:24801]
Step 4 of 4: branched-chain-amino-acid transaminase (EC 2.6.1.42). Genes: ilvE (BU204_32250, A0A1Q8C6G8)
  L-isoleucine + 2-oxoglutarate = (S)-3-methyl-2-oxopentanoate + L-glutamate [RHEA:24801]
  L-leucine + 2-oxoglutarate = 4-methyl-2-oxopentanoate + L-glutamate [RHEA:18321]
  L-valine + 2-oxoglutarate = 3-methyl-2-oxobutanoate + L-glutamate [RHEA:24813]
